Pentose phosphate pathway in Rhizobium johnstonii 3841

Class: Carbohydrate degradation. Proteins placed by automatic annotation (unreviewed entries).

Sub-pathway: D-glyceraldehyde 3-phosphate and beta-D-fructose 6-phosphate from D-ribose 5-phosphate and D-xylulose 5-phosphate (non-oxidative stage)
Step 2 of 3: transaldolase (EC 2.2.1.2). Genes: talB (RL4203, Q1MBJ1)
  D-sedoheptulose 7-phosphate + D-glyceraldehyde 3-phosphate = D-erythrose 4-phosphate + beta-D-fructose 6-phosphate [RHEA:17053]

Sub-pathway: D-ribulose 5-phosphate from D-glucose 6-phosphate (oxidative stage)
Step 1 of 3: glucose-6-phosphate dehydrogenase (NADP(+)) (EC 1.1.1.49); glucose-6-phosphate dehydrogenase [NAD(P)(+)] (EC 1.1.1.363). Genes: zwf (pRL120561, Q1M3Q4), zwf2 (RL1315, Q1MJP8), zwf1 (RL0753, Q1MLA6)
  D-glucose 6-phosphate + NADP(+) = 6-phospho-D-glucono-1,5-lactone + NADPH + H(+) [RHEA:15841]
Step 2 of 3: 6-phosphogluconolactonase (EC 3.1.1.31). Genes: pgl (RL0752, Q1MLA7)
  6-phospho-D-glucono-1,5-lactone + H2O = 6-phospho-D-gluconate + H(+) [RHEA:12556]
Step 3 of 3: phosphogluconate dehydrogenase (NADP(+)-dependent, decarboxylating) (EC 1.1.1.44). Genes: gnd (RL2807, Q1MFH7)
  6-phospho-D-gluconate + NADP(+) = D-ribulose 5-phosphate + CO2 + NADPH [RHEA:10116]

Not placed at a step:
Other members. Genes: gntZ (RL3998, Q1MC44)
